Pathway: O-Antigen nucleotide sugar biosynthesis - Vibrio antiquarius
KEGG pathway vex00541
Organism: Vibrio antiquarius (Prokaryotes > Bacteria > other Gammaproteobacteria > Vibrio)
Derived from the reference map by orthology, which does not show that the pathway is active here.
Class: Metabolism > Glycan biosynthesis and metabolism

The O-antigen is a repetitive glycan polymer with a repeat unit of two to six sugar residues, and comprises the outermost and immunogenic domain of the lipopolysaccharide (map00540). Most of the sugar residues are derived from nucleotide sugars and the genes for their biosynthesis seem to be well conserved among Gram-negative bacterial species. They include UDP-sugars synthesized from Glc-1P via UDP-Glc or from GlcNAc-1P via UDP-GlcNAc, GDP-sugars synthesized from Fru-6P via GDP-Man, and dTDP-sugars and CDP-sugars synthesized from Glc-1P via dTDP-Glc and CDP-Glc, respectively. CMP-sugars are also synthesized from UDP-GlcNAc. The O-antigen nucleotide sugar biosynthesis genes often form gene clusters with glycosyltransferase genes and other processing genes such as for translocation and polymerization.

UDP-GalNAcA biosynthesis, UDP-GlcNAc => UDP-GalNAcA (module M01036, complete in this genome):
(1) UDP-N-acetyl-alpha-D-glucosamine => UDP-N-acetyl-2-amino-2-deoxy-D-glucuronate. UDP-N-acetyl-alpha-D-glucosamine + 2 NAD+ + H2O <=> UDP-N-acetyl-2-amino-2-deoxy-D-glucuronate + 2 NADH + 2 H+ (R00421, EC 1.1.1.136). Catalysed by UDP-N-acetyl-D-glucosamine/UDP-N-acetyl-D-galactosamine dehydrogenase: VEA_001773.
(2) UDP-N-acetyl-2-amino-2-deoxy-D-glucuronate <=> UDP-N-acetyl-D-galactosaminuronic acid (R08706, EC 5.1.3.45). Catalysed by UDP-N-acetylglucosamine/UDP-N-acetyl-alpha-D-glucosaminouronate 4-epimerase: VEA_001772.
(3) From the substrate of step 1: UDP-N-acetyl-alpha-D-glucosamine <=> UDP-N-acetyl-D-galactosamine (R00418, EC 5.1.3.7). Catalysed by UDP-N-acetylglucosamine/UDP-N-acetyl-alpha-D-glucosaminouronate 4-epimerase: VEA_001772.
(4) UDP-N-acetyl-D-galactosamine => UDP-N-acetyl-D-galactosaminuronic acid. UDP-N-acetyl-D-galactosamine + 2 NAD+ + H2O <=> UDP-N-acetyl-D-galactosaminuronic acid + 2 NADH + 2 H+ (R06894, EC 1.1.1.-). Catalysed by UDP-N-acetyl-D-glucosamine/UDP-N-acetyl-D-galactosamine dehydrogenase: VEA_001773.

dTDP-D-Fuc4NAc biosynthesis, Glc-1P => dTDP-D-Fuc4NAc (module M01025, partly present):
(1) D-Glucose 1-phosphate => dTDP-glucose. dTTP + D-Glucose 1-phosphate <=> Diphosphate + dTDP-glucose (R02328, EC 2.7.7.24). Catalysed by glucose-1-phosphate thymidylyltransferase: VEA_001807.
(2) dTDP-glucose => dTDP-4-oxo-6-deoxy-D-glucose. dTDP-glucose <=> dTDP-4-oxo-6-deoxy-D-glucose + H2O (R06513, EC 4.2.1.46). Catalysed by dTDP-glucose 4,6-dehydratase: VEA_001808.
(3) dTDP-4-oxo-6-deoxy-D-glucose => dTDP-4-amino-4,6-dideoxy-D-galactose. dTDP-4-amino-4,6-dideoxy-D-galactose + 2-Oxoglutarate <=> dTDP-4-oxo-6-deoxy-D-glucose + L-Glutamate (R04438, EC 2.6.1.59). Catalysed by dTDP-4-amino-4,6-dideoxygalactose transaminase: VEA_001805.
(4) dTDP-4-amino-4,6-dideoxy-D-galactose => dTDP-4-acetamido-4,6-dideoxy-alpha-D-galactose. Reaction R10142. No gene is listed for this step.

Further reactions:
- UDP-N-acetyl-alpha-D-glucosamine => UDP-2-acetamido-4-dehydro-2,6-dideoxyglucose. UDP-N-acetyl-alpha-D-glucosamine <=> UDP-2-acetamido-4-dehydro-2,6-dideoxyglucose + H2O (R10266, EC 4.2.1.135). Catalysed by UDP-N-acetylglucosamine 4,6-dehydratase: VEA_001764.
- UDP-glucose => UDP-glucuronate. UDP-glucose + H2O + 2 NAD+ <=> UDP-glucuronate + 2 NADH + 2 H+ (R00286, EC 1.1.1.22). Catalysed by UDPglucose 6-dehydrogenase: VEA_001761.
- D-Glucose 1-phosphate <=> UDP-glucose. UTP + D-Glucose 1-phosphate <=> Diphosphate + UDP-glucose (R00289, EC 2.7.7.9). Catalysed by UTP--glucose-1-phosphate uridylyltransferase: VEA_002361.
- N-Acetyl-alpha-D-glucosamine 1-phosphate => UDP-N-acetyl-alpha-D-glucosamine. UTP + N-Acetyl-alpha-D-glucosamine 1-phosphate <=> Diphosphate + UDP-N-acetyl-alpha-D-glucosamine (R00416, EC 2.7.7.23). Catalysed by bifunctional UDP-N-acetylglucosamine pyrophosphorylase / glucosamine-1-phosphate N-acetyltransferase: VEA_002032.

Other genes on the map:
- VEA_000160: UDP-glucose 4-epimerase [K01784; EC 5.1.3.2]
- VEA_002660: UDP-glucose 4-epimerase [K01784; EC 5.1.3.2]
- VEA_001304: mannose-6-phosphate isomerase [K01809; EC 5.3.1.8]
- VEA_000088: mannose-6-phosphate isomerase [K01809; EC 5.3.1.8]
- VEA_001444: phosphosugar mutase [K01840; EC 5.4.2.8]

Compounds on the reference map, across all species:
UDP-glucose; UDP-N-acetyl-alpha-D-glucosamine; UDP-alpha-D-galactose; D-Fructose 6-phosphate; GDP-mannose; D-Glucose 1-phosphate; CMP-N-acetylneuraminate; UDP-glucuronate; UDP-N-acetyl-D-galactosamine; N-Acetylneuraminate; D-Mannose 6-phosphate; GDP-L-fucose; CDP-glucose; UDP-D-galacturonate; D-Mannose 1-phosphate; N-Acetyl-D-mannosamine; dTDP-4-dehydro-beta-L-rhamnose; dTDP-glucose; UDP-N-acetyl-D-mannosamine; CDP-4-dehydro-6-deoxy-D-glucose; GDP-4-dehydro-6-deoxy-D-mannose; CDP-abequose; UDP-L-iduronate; GDP-6-deoxy-D-talose; GDP-6-deoxy-D-mannose; dTDP-6-deoxy-beta-L-talose; dTDP-L-rhamnose; CDP-3,6-dideoxy-D-glucose; CDP-3,6-dideoxy-D-mannose; UDP-alpha-D-galactofuranose; dTDP-4-amino-4,6-dideoxy-D-glucose; CDP-4-dehydro-3,6-dideoxy-D-glucose; dTDP-4-amino-4,6-dideoxy-D-galactose; N-Acetyl-alpha-D-glucosamine 1-phosphate; UDP-N-acetyl-2-amino-2-deoxy-D-glucuronate; UDP-2-acetamido-4-dehydro-2,6-dideoxyglucose; UDP-2-acetamido-4-amino-2,4,6-trideoxy-alpha-D-glucose; dTDP-4-acetamido-4,6-dideoxy-D-glucose; UDP-N-acetyl-D-mannosaminouronate; dTDP-D-fucose; dTDP-4-oxo-6-deoxy-D-glucose; dTDP-3-oxo-6-deoxy-D-glucose; dTDP-3-amino-3,6-dideoxy-D-glucose; UDP-N-acetyl-D-galactosaminuronic acid; CDP-4-dehydro-3,6-dideoxy-D-glucose epimer; CDP-ascarylose; UDP-2,3-diacetamido-2,3-dideoxy-alpha-D-glucuronate; UDP-2,3-diacetamido-2,3-dideoxy-alpha-D-mannuronate; UDP-2-acetamido-2,6-dideoxy-beta-L-arabino-hexos-4-ulose; dTDP-3-amino-3,6-dideoxy-alpha-D-galactopyranose; dTDP-3-dehydro-6-deoxy-alpha-D-galactopyranose; UDP-4-amino-4,6-dideoxy-N-acetyl-beta-L-altrosamine; UDP-2,4-bis(acetamido)-2,4,6-trideoxy-beta-L-altropyranose; 2,4-Bis(acetamido)-2,4,6-trideoxy-beta-L-altropyranose; Pseudaminic acid; CMP-pseudaminic acid; dTDP-3-acetamido-3,6-dideoxy-alpha-D-galactopyranose; UDP-2-acetamido-3-amino-2,3-dideoxy-alpha-D-glucuronate; UDP-2-acetamido-2-deoxy-alpha-D-ribo-hex-3-uluronate; dTDP-4-acetamido-4,6-dideoxy-alpha-D-galactose; GDP-4-dehydro-3,6-dideoxy-alpha-D-mannose; GDP-beta-L-colitose; GDP-4-amino-4,6-dideoxy-alpha-D-mannose; GDP-4-acetamido-4,6-dideoxy-alpha-D-mannose; dTDP-alpha-D-fucofuranose; UDP-2-acetamido-2,6-dideoxy-beta-L-talose; UDP-2-acetamido-2,6-dideoxy-beta-L-lyxo-4-hexulose; UDP-N-acetyl-beta-L-fucosamine; UDP-2-acetamido-2-deoxy-alpha-D-galacturonamide; UDP-2,3-dideoxy-2-acetamido-3-acetamidino-alpha-D-mannuronic acid; UDP-2-acetamido-4-(D-alanylamino)-2,4,6-trideoxy-alpha-D-glucopyranose; UDP-2-acetamido-4-(D-alanylamino)-2,4,6-trideoxy-alpha-D-mannopyranose; 2-Acetamido-4-(D-alanylamino)-2,4,6-trideoxy-D-mannopyranose; 5-N-Acetyl-7-N-(D-alanyl)-legionaminic acid; CMP-5-N-acetyl-7-N-(D-alanyl)-legionaminic acid; UDP-2,4-diacetamido-2,4,6-trideoxy-beta-L-idose; UDP-2,4-diacetamido-2,4,6-trideoxy-beta-L-gulose; 2,4-Diacetamido-2,4,6-trideoxy-beta-L-gulose; 5,7-Diacetamido-3,5,7,9-tetradeoxy-L-glycero-D-galacto-non-2-ulosonic acid; CMP-5,7-diacetamido-3,5,7,9-tetradeoxy-L-glycero-D-galacto-non-2-ulosonic acid; dTDP-3-acetamido-3,6-dideoxy-alpha-D-glucose; UDP-2-acetamido-2,6-dideoxy-beta-L-mannose; UDP-2-acetamido-2,6-dideoxy-beta-L-glucose; UDP-2-acetamido-2,6-dideoxy-alpha-D-galactose; UDP-2-acetamido-2,6-dideoxy-alpha-D-glucose; UDP-2,6-dideoxy-2-acetamidino-beta-L-galactose; UDP-4-amino-4,6-dideoxy-N-acetyl-beta-L-idosamine; GDP-N-formyl-alpha-D-perosamine; UDP-2-acetamido-4-amino-2,4,6-trideoxy-D-galactose; UDP-2-acetamido-2-deoxy-L-altruronic acid

Modules complete in this genome:
- ADP-LDmanHep biosynthesis, sedoheptulose-7P => ADP-LDmanHep (M00064)
- UDP-GalNAcA biosynthesis, UDP-GlcNAc => UDP-GalNAcA (M01036)

Related pathways:
- Amino sugar and nucleotide sugar metabolism
